phytyl diphosphate biosynthesis in unclassified Erysipelotrichaceae (metagenomic species pangenome msp_0949)
Subsystem of Gut microbiome atlas model msp_0949, a genome-scale metabolic model of unclassified Erysipelotrichaceae (metagenomic species pangenome msp_0949). It holds 3 reactions.
The model file names no subsystems; reactions are grouped by the subsystem or pathway that their identifiers have in BiGG, VMH, KEGG or MetaCyc, so a group may be only a fragment of its pathway.

1. dihydrogeranylgeranyl-diphosphate:NADP+ oxidoreductase (rxn14142), EC 1.3.1.-
   NADPH + H+ + Geranylgeranyl diphosphate -> NADP + Dihydrogeranylgeranyl diphosphate  (cytosol)

2. tetrahydrogeranylgeranyl-diphosphate:NADP+ oxidoreductase (rxn14094), EC 1.3.1.-
   NADPH + H+ + Dihydrogeranylgeranyl diphosphate <-> NADP + Tetrahydrogeranylgeranyl diphosphate  (cytosol)

3. phytyl-diphosphate:NADP+ oxidoreductase (rxn14261), EC 1.3.1.-
   NADPH + H+ + Tetrahydrogeranylgeranyl diphosphate <-> NADP + Phytyl diphosphate  (cytosol)